# Cytoskeleton organisation > actin and tubulin folding > post-CCT Tubulin folding pathway > TFC tubulin folding cofactors > cofactor (TFC-D)

Organism: Tarenaya hassleriana
Source: MapMan bin assignment (PLAZA 5.0)

Genes assigned to this bin (2):
- THA.LOC104827612
- THA.LOC104810193

Identifier: 20.3.3.1.4
Parent bin: Cytoskeleton organisation > actin and tubulin folding > post-CCT Tubulin folding pathway > TFC tubulin folding cofactors
